Pathway: Carbon fixation in photosynthetic organisms - Candidatus Liberibacter americanus
KEGG pathway lar00710
Organism: Candidatus Liberibacter americanus (Prokaryotes > Bacteria > Alphaproteobacteria > Liberibacter)
Genes are placed on KEGG's reference pathway by orthology. The organism may not use every step.
Class: Metabolism > Energy metabolism

Reductive pentose phosphate cycle (Calvin cycle) (module M00165, partly present)
1) CO2 + D-Ribulose 1,5-bisphosphate => 3-Phospho-D-glycerate. Reaction R00024. No gene is listed for this step.
2) 3-Phospho-D-glycerate => 3-Phospho-D-glyceroyl phosphate. ATP + 3-Phospho-D-glycerate <=> ADP + 3-Phospho-D-glyceroyl phosphate (R01512, EC 2.7.2.3). Catalysed by phosphoglycerate kinase: pgk (lam_021).
3) 3-Phospho-D-glyceroyl phosphate => D-Glyceraldehyde 3-phosphate. D-Glyceraldehyde 3-phosphate + Orthophosphate + NAD+ <=> 3-Phospho-D-glyceroyl phosphate + NADH + H+ (R01061, EC 1.2.1.12). Catalysed by glyceraldehyde 3-phosphate dehydrogenase (phosphorylating): gapA (lam_022).
4) D-Glyceraldehyde 3-phosphate <=> Glycerone phosphate (R01015, EC 5.3.1.1). Catalysed by triosephosphate isomerase (TIM): tpiA (lam_835).
5) D-Glyceraldehyde 3-phosphate + Glycerone phosphate => D-Fructose 1,6-bisphosphate. D-Fructose 1,6-bisphosphate <=> Glycerone phosphate + D-Glyceraldehyde 3-phosphate (R01068, EC 4.1.2.13). Catalysed by fructose-bisphosphate aldolase, class I: lam_020.
6) D-Fructose 1,6-bisphosphate => D-Fructose 6-phosphate. Reaction R00762. No gene is listed for this step.
7) D-Fructose 6-phosphate + D-Glyceraldehyde 3-phosphate <=> D-Erythrose 4-phosphate + D-Xylulose 5-phosphate (R01067, EC 2.2.1.1). Catalysed by transketolase: tktA (lam_023).
8) D-Erythrose 4-phosphate + Glycerone phosphate => Sedoheptulose 1,7-bisphosphate. Sedoheptulose 1,7-bisphosphate <=> Glycerone phosphate + D-Erythrose 4-phosphate (R01829, EC 4.1.2.13). Catalysed by fructose-bisphosphate aldolase, class I: lam_020.
9) From the product of step 7: D-Erythrose 4-phosphate + D-Fructose 6-phosphate => Sedoheptulose 7-phosphate + D-Glyceraldehyde 3-phosphate. Reaction R08575. No gene is listed for this step.
10) From the product of step 8: Sedoheptulose 1,7-bisphosphate => Sedoheptulose 7-phosphate. Reaction R01845. No gene is listed for this step.
11) Sedoheptulose 7-phosphate + D-Glyceraldehyde 3-phosphate <=> D-Ribose 5-phosphate + D-Xylulose 5-phosphate (R01641, EC 2.2.1.1). Catalysed by transketolase: tktA.
12) D-Ribose 5-phosphate <=> D-Ribulose 5-phosphate (R01056, EC 5.3.1.6). Catalysed by ribose 5-phosphate isomerase A: rpiA (lam_767).
13) From the product of step 11: D-Xylulose 5-phosphate => D-Ribulose 5-phosphate. D-Ribulose 5-phosphate <=> D-Xylulose 5-phosphate (R01529, EC 5.1.3.1). Catalysed by ribulose-phosphate 3-epimerase: rpe (lam_800).
14) D-Ribulose 5-phosphate => D-Ribulose 1,5-bisphosphate. Reaction R01523. No gene is listed for this step.

Further reactions
* Oxaloacetate => (S)-Malate. (S)-Malate + NAD+ <=> Oxaloacetate + NADH + H+ (R00342, EC 1.1.1.37). Catalysed by malate dehydrogenase: mdh (lam_773).
* Oxaloacetate => Phosphoenolpyruvate. ATP + Oxaloacetate <=> ADP + Phosphoenolpyruvate + CO2 (R00341, EC 4.1.1.49). Catalysed by phosphoenolpyruvate carboxykinase (ATP): pckA (lam_129).
* (S)-Malate <=> Pyruvate + CO2. (S)-Malate + NADP+ <=> Pyruvate + CO2 + NADPH + H+ (R00216, EC 1.1.1.40). Catalysed by malate dehydrogenase (oxaloacetate-decarboxylating)(NADP+): sfcA (lam_466).
